Chorismate biosynthesis in Dickeya parazeae Ech586

Class: Metabolic intermediate biosynthesis. Proteins placed by automatic annotation (unreviewed entries).

Sub-pathway: chorismate from D-erythrose 4-phosphate and phosphoenolpyruvate
Step 1 of 7: 3-deoxy-7-phosphoheptulonate synthase (EC 2.5.1.54). Genes: Dd586_3170 (D2BUF8), Dd586_1206 (D2BVD6), Dd586_1648 (D2BXR0)
  D-erythrose 4-phosphate + phosphoenolpyruvate + H2O = 7-phospho-2-dehydro-3-deoxy-D-arabino-heptonate + phosphate [RHEA:14717]
Step 2 of 7: 3-dehydroquinate synthase (EC 4.2.3.4). Genes: aroB (Dd586_3800, D2BY38)
  7-phospho-2-dehydro-3-deoxy-D-arabino-heptonate = 3-dehydroquinate + phosphate [RHEA:21968]
Step 3 of 7: 3-dehydroquinate dehydratase (EC 4.2.1.10). Genes: aroD (Dd586_0793, D2BT44), aroQ (Dd586_0260, D2C1Y1)
  3-dehydroquinate = 3-dehydroshikimate + H2O [RHEA:21096]
Step 4 of 7: shikimate dehydrogenase (NADP(+)) (EC 1.1.1.25). Genes: aroE (Dd586_3698, D2BXF3)
  shikimate + NADP(+) = 3-dehydroshikimate + NADPH + H(+) [RHEA:17737]
Step 4 of 7: shikimate dehydrogenase (NADP(+)) (EC 1.1.1.25); quinate/shikimate dehydrogenase [NAD(P)(+)] (EC 1.1.1.282); quinate/shikimate dehydrogenase (NAD(+)) (EC 1.1.1.24). Genes: ydiB (Dd586_0792, D2BT43)
  shikimate + NADP(+) = 3-dehydroshikimate + NADPH + H(+) [RHEA:17737]
  shikimate + NAD(+) = 3-dehydroshikimate + NADH + H(+) [RHEA:17741]
  L-quinate + NAD(+) = 3-dehydroquinate + NADH + H(+) [RHEA:22364]
  L-quinate + NADP(+) = 3-dehydroquinate + NADPH + H(+) [RHEA:18425]
Step 5 of 7: shikimate kinase (EC 2.7.1.71). Genes: aroL (Dd586_0983, D2BU16), aroK (Dd586_3801, D2BY39)
  shikimate + ATP = 3-phosphoshikimate + ADP + H(+) [RHEA:13121]
Step 6 of 7: 3-phosphoshikimate 1-carboxyvinyltransferase (EC 2.5.1.19). Genes: aroA (Dd586_2281, D2C1I8)
  3-phosphoshikimate + phosphoenolpyruvate = 5-O-(1-carboxyvinyl)-3-phosphoshikimate + phosphate [RHEA:21256]
Step 7 of 7: chorismate synthase (EC 4.2.3.5). Genes: aroC (Dd586_2794, D2BS87)
  5-O-(1-carboxyvinyl)-3-phosphoshikimate = chorismate + phosphate [RHEA:21020]
